NAD(+) biosynthesis in Litoreibacter arenae DSM 19593

Class: Cofactor biosynthesis. Proteins placed by automatic annotation (unreviewed entries).

Sub-pathway: iminoaspartate from L-aspartate (dehydrogenase route)
Step 1 of 1: aspartate dehydrogenase (EC 1.4.1.21). Genes: nadX (thalar_00160, S9RUC1)
  L-aspartate + NADP(+) + H2O = oxaloacetate + NH4(+) + NADPH + H(+) [RHEA:11784]
  L-aspartate + NAD(+) + H2O = oxaloacetate + NH4(+) + NADH + H(+) [RHEA:11788]

Sub-pathway: nicotinate D-ribonucleotide from nicotinate
Step 1 of 1: nicotinate phosphoribosyltransferase (EC 6.3.4.21). Genes: pncB (thalar_03037, S9RGU7)
  5-phospho-alpha-D-ribose 1-diphosphate + nicotinate + ATP + H2O = nicotinate beta-D-ribonucleotide + ADP + phosphate + diphosphate [RHEA:36163]

Sub-pathway: deamido-NAD(+) from nicotinate D-ribonucleotide
Step 1 of 1: nicotinate-nucleotide adenylyltransferase (EC 2.7.7.18). Genes: nadD (thalar_00278, S9QJU5)
  nicotinate beta-D-ribonucleotide + ATP + H(+) = deamido-NAD(+) + diphosphate [RHEA:22860]

Sub-pathway: NAD(+) from deamido-NAD(+) (L-Gln route)
Step 1 of 1: NAD(+) synthase (glutamine-hydrolyzing) (EC 6.3.5.1). Genes: nadE (thalar_02931, S9RTD7)
  deamido-NAD(+) + L-glutamine + ATP + H2O = L-glutamate + AMP + diphosphate + NAD(+) + H(+) [RHEA:24384]

Sub-pathway: quinolinate from L-kynurenine
Step 2 of 3: kynureninase (EC 3.7.1.3). Genes: kynU (thalar_00696, S9QIF9)
  L-kynurenine + H2O = anthranilate + L-alanine + H(+) [RHEA:16813]
  3-hydroxy-L-kynurenine + H2O = 3-hydroxyanthranilate + L-alanine + H(+) [RHEA:25143]
Step 3 of 3: 3-hydroxyanthranilate 3,4-dioxygenase (EC 1.13.11.6). Genes: nbaC (thalar_00700, S9RT46)
  3-hydroxyanthranilate + O2 = (2Z,4Z)-2-amino-3-carboxymuconate 6-semialdehyde [RHEA:17953]
